One subsystem of EMBL GEMs Skermanella aerolata KACC 11604 5416T 32, a genome-scale metabolic model of Skermanella aerolata KACC 11604 5416T 32: 139 reactions and 143 genes.
The model file names no subsystems; reactions are grouped by the subsystem or pathway that their identifiers have in BiGG, VMH, KEGG or MetaCyc, so a group may be only a fragment of its pathway.

- Chorismate + L-Glutamine -> 4-amino-4-deoxychorismate + L-Glutamate in the cytosol. 4-amino-4-deoxychorismate synthase (EC 2.6.1.85), no gene assigned.
- 4-amino-4-deoxychorismate -> 4-Aminobenzoate + H+ + Pyruvate in the cytosol. 4-aminobenzoate synthase (EC 4.1.3.38), encoded by WP_044425746.1 or WP_044430044.1.
- 4-Aminobenzoate + 6-hydroxymethyl-dihydropterin pyrophosphate -> Dihydropteroate + Diphosphate in the cytosol. Dihydropteroate synthase (EC 2.5.1.15), encoded by WP_044431152.1.
- ATP + Dihydropteroate + L-Glutamate -> ADP + 7,8-Dihydrofolate + H+ + Phosphate in the cytosol. Dihydrofolate synthase (EC 6.3.2.17), encoded by WP_044431152.1 or WP_084720732.1.
- 7,8-Dihydrofolate + H+ + NADPH <-> NADP+ + 5,6,7,8-Tetrahydrofolate in the cytosol. Dihydrofolate reductase (EC 1.5.1.3), no gene assigned.
- ATP + L-Cysteine + L-Glutamate -> ADP + Gamma-L-Glutamyl-L-cysteine + H+ + Phosphate in the cytosol. Gamma-glutamylcysteine synthetase (EC 6.3.2.2), no gene assigned.
- ATP + Gamma-L-Glutamyl-L-cysteine + Glycine -> ADP + Reduced glutathione + H+ + Phosphate in the cytosol. Glutathione synthetase (EC 6.3.2.3), encoded by WP_044428294.1.
- Formaldehyde + Reduced glutathione <-> Hydroxymethylglutathione in the cytosol. Formaldehyde glutathione ligase (spontaneous) (EC 4.4.1.22), spontaneous (no gene).
- Hydroxymethylglutathione + NAD+ <-> S-Formylglutathione + H+ + NADH in the cytosol. Formaldehyde dehydrogenase (EC 1.1.1, 1.1.1.284), encoded by WP_044426997.1.
- S-Formylglutathione + H2O -> Formate + Reduced glutathione + H+ in the cytosol. S-Formylglutathione hydralase (EC 3.1.2.12), encoded by WP_044426290.1.
- Oxidized glutathione + H+ + NADPH <-> 2 Reduced glutathione + NADP+ in the cytosol. Glutathione oxidoreductase (EC 1.8.1.7), encoded by WP_044429227.1 or WP_044431277.1.
- ATP + L-Glutamate + TRNA (Glu) -> AMP + L-Glutamyl-tRNA(Glu) + Diphosphate in the cytosol. Glutamyl-tRNA synthetase (EC 6.1.1.24), encoded by WP_044426186.1 or WP_044426584.1 or WP_044429363.1 or WP_044431282.1.
- L-Glutamyl-tRNA(Glu) + H+ + NADPH -> L-Glutamate 1-semialdehyde + NADP+ + TRNA (Glu) in the cytosol. Glutamyl-tRNA reductase (EC 1.2.1.70), encoded by WP_044428602.1.
- L-Glutamate 1-semialdehyde <-> 5-Amino-4-oxopentanoate in the cytosol. Glutamate-1-semialdehyde aminotransferase (EC 5.4.3.8), no gene assigned.
- 2 5-Amino-4-oxopentanoate -> H+ + 2 H2O + Porphobilinogen in the cytosol. Porphobilinogen synthase (EC 4.2.1.24), encoded by WP_084720894.1.
- H2O + 4 Porphobilinogen -> Hydroxymethylbilane + 4 Ammonium in the cytosol. Hydroxymethylbilane synthase (EC 4.3.1.8), no gene assigned.
- Hydroxymethylbilane -> H2O + Uroporphyrinogen III in the cytosol. Uroporphyrinogen-III synthase (EC 4.2.1.75), encoded by WP_044425331.1.
- 2 S-Adenosyl-L-methionine + Uroporphyrinogen III -> 2 S-Adenosyl-L-homocysteine + Dihydrosirohydrochlorin + H+ in the cytosol. Uroporphyrinogen methyltransferase (EC 2.1.1.107), encoded by WP_044425331.1 or WP_044432568.1 or WP_044433543.1 or WP_044437393.1.
- Dihydrosirohydrochlorin + NAD+ -> H+ + NADH + Sirohydrochlorin in the cytosol. Sirohydrochlorin dehydrogenase (NAD) (EC 1.3.1.76), encoded by WP_044429885.1 or WP_044432568.1 or WP_044437393.1.
- Fe2+ + Sirohydrochlorin -> 3 H+ + Siroheme in the cytosol. Sirohydrochlorin ferrochelatase (EC 4.99.1.4), encoded by WP_044429885.1 or WP_044432568.1 or WP_044437393.1.
- 4 H+ + Uroporphyrinogen III -> 4 CO2 + Coproporphyrinogen III in the cytosol. Uroporphyrinogen decarboxylase (uroporphyrinogen III) (EC 4.1.1.37), encoded by WP_044428563.1.
- Coproporphyrinogen III + 2 H+ + O2 -> 2 CO2 + 2 H2O + Protoporphyrinogen IX in the cytosol. Coproporphyrinogen oxidase (O2 required) (EC 1.3.3.3), encoded by WP_044428289.1 or WP_044433617.1.
- 1.5 O2 + Protoporphyrinogen IX -> 3 H2O + Protoporphyrin in the cytosol. Protoporphyrinogen oxidase (aerobic) (EC 1.3.3.4), encoded by WP_044428936.1 or WP_063772230.1 or WP_084720638.1.
- Fe2+ + Protoporphyrin -> 2 H+ + Protoheme in the cytosol. Ferrochelatase (EC 4.99.1.1), encoded by WP_044428349.1.
- Farnesyl diphosphate + H2O + Protoheme -> Heme O + Diphosphate in the cytosol. Heme O synthase (EC 2.5.1.-), encoded by WP_044433210.1.
- 2 S-Adenosyl-L-methionine + Coproporphyrinogen III -> 2 CO2 + 2 5'-Deoxyadenosine + 2 L-Methionine + Protoporphyrinogen IX in the cytosol. Oxygen Independent coproporphyrinogen-III oxidase (EC 1.3.99.22), encoded by WP_044428289.1 or WP_044433561.1.
- 5'-Deoxyadenosine + H2O -> 5'-deoxyribose + Adenine in the cytosol. 5'-deoxyadenosine nuclosidase, no gene assigned.
- L-Glutamate + 2-Oxo-3-hydroxy-4-phosphobutanoate <-> 2-Oxoglutarate + O-Phospho-4-hydroxy-L-threonine in the cytosol. O-Phospho-4-hydroxy-L-threonine:2-oxoglutarate aminotransferase (EC 2.6.1.52), no gene assigned.
- H2O + O-Phospho-4-hydroxy-L-threonine -> 4-Hydroxy-L-threonine + Phosphate in the cytosol. 4-Hydroxy-L-threonine synthase (EC 4.2.3.1), encoded by WP_044433954.1.
- 1-deoxy-D-xylulose 5-phosphate + NAD+ + O-Phospho-4-hydroxy-L-threonine -> CO2 + H+ + 2 H2O + NADH + Pyridoxine 5'-phosphate + Phosphate in the cytosol. Pyridoxine 5'-phosphate synthase, encoded by WP_044433483.1 or (WP_044425759.1 and WP_044426237.1).
- O2 + Pyridoxine 5'-phosphate -> Hydrogen peroxide + Pyridoxal 5'-phosphate in the cytosol. Pyridoxine 5'-phosphate oxidase (EC 1.4.3.5), encoded by WP_044425539.1.
- D-Alanine + Pyridoxal 5'-phosphate -> Pyridoxamine 5'-phosphate + Pyruvate in the cytosol. D-alanine transaminase, encoded by WP_044436148.1.
- H2O + Pyridoxamine 5'-phosphate -> Phosphate + Pyridoxamine in the cytosol. Hypothetical enyme (EC 3.1.3.74), no gene assigned.
- ATP + Pyridoxamine -> ADP + H+ + Pyridoxamine 5'-phosphate in the cytosol. Pyridoxamine kinase (EC 2.7.1.35), encoded by WP_044427589.1.
- H2O + O2 + Pyridoxamine 5'-phosphate -> Hydrogen peroxide + Ammonium + Pyridoxal 5'-phosphate in the cytosol. Pyridoxamine 5'-phosphate oxidase (EC 1.4.3.5), encoded by WP_044425539.1.
- L-Alanine + Pyridoxal 5'-phosphate -> Pyridoxamine 5'-phosphate + Pyruvate in the cytosol. Alanine transaminase, encoded by WP_044436148.1.
- H2O + Pyridoxal 5'-phosphate -> Phosphate + Pyridoxal in the cytosol. Pyridoxal 5-phosphate phosphatase (EC 3.1.3.74), encoded by WP_044427589.1.
- ATP + Pyridoxal -> ADP + H+ + Pyridoxal 5'-phosphate in the cytosol. Pyridoxal kinase (EC 2.7.1.35), encoded by WP_044427589.1.
- H2O + Pyridoxine 5'-phosphate -> Phosphate + Pyridoxine in the cytosol. Pyridoxine 5-phosphate phosphatase (EC 3.1.3.74), encoded by WP_044427589.1.
- ATP + Pyridoxine -> ADP + H+ + Pyridoxine 5'-phosphate in the cytosol. Pyridoxine kinase (EC 2.7.1.35), encoded by WP_044427589.1.
- 2-Demethylmenaquinol 8 + S-Adenosyl-L-methionine -> S-Adenosyl-L-homocysteine + H+ + Menaquinol 8 in the cytosol. S-adenosylmethione:2-demthylmenaquinole methyltransferase (menaquinone 8) (EC 2.1.1.163), encoded by WP_044429308.1 or WP_044429582.1 or WP_044433383.1.
- 5-amino-1-(5-phospho-D-ribosyl)imidazole + H2O -> 4-Amino-2-methyl-5-phosphomethylpyrimidine + 2 Formate + 4 H+ in the cytosol. 4-amino-2-methyl-5-phosphomethylpyrimidine synthetase, encoded by WP_044425323.1.
- 4-Amino-2-methyl-5-phosphomethylpyrimidine + ATP -> 2-Methyl-4-amino-5-hydroxymethylpyrimidine diphosphate + ADP in the cytosol. Phosphomethylpyrimidine kinase (EC 2.7.4.7), encoded by WP_044431148.1.
- 2-Methyl-4-amino-5-hydroxymethylpyrimidine diphosphate + 4-Methyl-5-(2-phosphoethyl)-thiazole + H+ -> Diphosphate + Thiamin monophosphate in the cytosol. Thiamine-phosphate diphosphorylase (EC 2.5.1.3), encoded by WP_044429652.1 or WP_044431148.1.
- ATP + Thiamin monophosphate -> ADP + Thiamine diphosphate in the cytosol. Thiamine-phosphate kinase (EC 2.7.4.16), encoded by WP_044430238.1 or WP_044431486.1.
- 5-amino-1-(5-phospho-D-ribosyl)imidazole + H2O + NAD+ -> 4-Amino-2-methyl-5-phosphomethylpyrimidine + 2 Formate + 3 H+ + NADH in the cytosol. 4-amino-2-methyl-5-phosphomethylpyrimidine synthetase, encoded by WP_044425323.1.
- L-Aspartate + Fumarate -> H+ + Iminoaspartate + Succinate in the cytosol. L-aspartate oxidase (EC 1.5.99), encoded by WP_044425858.1.
- Dihydroxyacetone phosphate + Iminoaspartate -> 2 H2O + Phosphate + Quinolinate in the cytosol. Quinolinate synthase (EC 2.5.1.72), encoded by WP_044425551.1.
- 2 H+ + 5-Phospho-alpha-D-ribose 1-diphosphate + Quinolinate -> CO2 + Nicotinate D-ribonucleotide + Diphosphate in the cytosol. Nicotinate-nucleotide diphosphorylase (carboxylating) (EC 2.4.2.19), encoded by WP_044425552.1 or WP_044428635.1.
- L-Aspartate + O2 -> H+ + Hydrogen peroxide + Iminoaspartate in the cytosol. L-aspartate oxidase (EC 1.4.3.16), encoded by WP_044425858.1.
- Dethiobiotin + 2 Sulfur <-> Biotin + Hydrogen sulfide in the cytosol. Biotin synthase (EC 2.8.1.6), encoded by WP_044427827.1.
- GTP + H2O -> Cyclic pyranopterin monophosphate + Diphosphate in the cytosol. Cyclic pyranopterin monophosphate synthase (EC 4.1.99.18), encoded by WP_044432149.1 and WP_084720386.1.
- Cyclic pyranopterin monophosphate + Cu2+ + 2 MoaD Protein with thiocarboxylate -> 5 H+ + 2 MoaD Protein with carboxylate + Molybdopterin in the cytosol. Molybdopterin synthase, encoded by WP_044433657.1 and WP_044433659.1.
- ATP + H+ + MoaD Protein with carboxylate -> MoaD Protein with bound AMP + Diphosphate in the cytosol. Molybdopterin synthase sulfurylase, encoded by WP_084721438.1.
- IscS with bound sulfur + MoaD Protein with bound AMP + NADH -> AMP + IscS sulfur acceptor protein + MoaD Protein with thiocarboxylate + NAD+ in the cytosol. MoaD sulfuration (nadh, assumed), encoded by WP_044433659.1 and WP_084720501.1.
- L-Cysteine + IscS sulfur acceptor protein -> L-Alanine + IscS with bound sulfur in the cytosol. ISC Cysteine desulfuration, encoded by WP_044431891.1 or WP_044432383.1 or WP_084720501.1.
- [2Fe-1S] desulfurated iron-sulfur cluster + IscS with bound sulfur + IscU scaffold protein -> 4 H+ + IscS sulfur acceptor protein + IscU with bound [2Fe-2S] cluster in the cytosol. ISC [2Fe-2S] regeneration, encoded by (WP_044431888.1 and WP_044431891.1) or (WP_044431888.1 and WP_044432383.1) or (WP_044433974.1 and WP_084720501.1).
- FADH2 + 2 Fe2+ + 2 IscS with bound sulfur + IscU with bound [2Fe-2S] cluster -> FAD + 6 H+ + 2 IscS sulfur acceptor protein + IscU with two bound [2Fe-2S] clusters in the cytosol. ISC [2Fe-2S] Synthesis II, encoded by (WP_044431888.1 and WP_044431891.1) or (WP_044431888.1 and WP_044432383.1).
- FADH2 + 2 H+ + IscU with two bound [2Fe-2S] clusters -> FAD + IscU with bound [4Fe-4S] cluster in the cytosol. ISC [4Fe-4S] Reduction, encoded by WP_044433974.1 or (WP_044431888.1 and WP_044431891.1) or (WP_044431888.1 and WP_044432383.1).
- 4 H+ + IscU with bound [4Fe-4S] cluster -> [4Fe-4S] iron-sulfur cluster + IscU scaffold protein in the cytosol. ISC [4Fe-4S] Transfer, encoded by (WP_044431888.1 and WP_044431891.1) or (WP_044431888.1 and WP_044432383.1) or (WP_044433974.1 and WP_084721225.1).
- [4Fe-4S] iron-sulfur cluster + 2 S-Adenosyl-L-methionine + H+ + NAD+ + Octanoate (protein bound) -> [2Fe-2S] iron-sulfur cluster + 2 5'-Deoxyadenosine + 2 Fe2+ + Lipoate (protein bound) + 2 L-Methionine + NADH in the cytosol. Lipoate synthase, encoded by WP_044432042.1.
- [2Fe-2S] iron-sulfur cluster + S-Adenosyl-L-methionine + Dethiobiotin -> [2Fe-1S] desulfurated iron-sulfur cluster + Biotin + 5'-Deoxyadenosine + H+ + L-Methionine in the cytosol. Biotin synthase, no gene assigned.
- [2Fe-1S] desulfurated iron-sulfur cluster + ATP + H2O + SufBCD scaffold complex + SufSE with bound sulfur -> ADP + 5 H+ + Phosphate + SufBCD with bound [2Fe-2S] cluster + SufSE sulfur acceptor complex in the cytosol. SUF [2Fe-2S] regeneration, encoded by (WP_044427325.1 and WP_044429151.1 and WP_044433979.1 and WP_044433981.1 and WP_044433983.1) or (WP_044429151.1 and WP_044433977.1 and WP_044433979.1 and WP_044433981.1 and WP_044433983.1).
- 4 H+ + SufBCD with bound [2Fe-2S] cluster -> [2Fe-2S] iron-sulfur cluster + SufBCD scaffold complex in the cytosol. SUF [2Fe-2S] Transfer, no gene assigned.
- L-Cysteine + SufSE sulfur acceptor complex -> L-Alanine + SufSE with bound sulfur in the cytosol. SUF Cysteine desulfuration, encoded by (WP_044427325.1 and WP_044429151.1) or (WP_044429151.1 and WP_044433977.1).
- 4 H+ + IscU with bound [2Fe-2S] cluster -> [2Fe-2S] iron-sulfur cluster + IscU scaffold protein in the cytosol. ISC [2Fe-2S] Transfer, encoded by (WP_044431888.1 and WP_044431891.1) or (WP_044431888.1 and WP_044432383.1) or (WP_044433974.1 and WP_084721225.1).
- ATP + Dehydroglycine + 1-deoxy-D-xylulose 5-phosphate + H+ + IscS with bound sulfur + NADPH -> 4-Methyl-5-(2-phosphoethyl)-thiazole + AMP + CO2 + 2 H2O + IscS sulfur acceptor protein + NADP+ + Diphosphate in the cytosol. Thiazole phosphate synthesis, no gene assigned.
- ATP + H+ + Molybdopterin -> Adenylated molybdopterin + Diphosphate in the cytosol. Molybdopterin adenylyltransferase (EC 2.7.7.75), encoded by WP_044434326.1.
- Molybdenum cofactor + Adenylated molybdopterin -> AMP + Bis-molybdenum cofactor + Cu2+ in the cytosol. Bis-molybdenum cofactor synthase, encoded by WP_044429874.1 or WP_044432012.1 or WP_044433998.1.
- Bis-molybdenum cofactor + GTP + H+ -> Bis-molybdopterin mono-guanine dinucleotide + Diphosphate in the cytosol. Bis-molybdopterin guanine dinucleotide synthase (single GDP), encoded by WP_044433935.1 or (WP_044425617.1 and WP_044433935.1).
- Bis-molybdopterin mono-guanine dinucleotide + GTP + H+ -> Bis-molybdopterin guanine dinucleotide + Diphosphate in the cytosol. Bis-molybdopterin guanine dinucleotide synthase, encoded by WP_044433935.1 or (WP_044425617.1 and WP_044433935.1).
- 2 H+ + Molybdate + Adenylated molybdopterin -> AMP + Cu2+ + H2O + Molybdenum cofactor in the cytosol. Molybdenum cofactor synthase, encoded by WP_044429874.1 or WP_044432012.1 or WP_044433998.1.
- D-Ribulose 5-phosphate -> 3,4-dihydroxy-2-butanone 4-phosphate + Formate + H+ in the cytosol. 3,4-Dihydroxy-2-butanone-4-phosphate synthase (EC 4.1.99.12), encoded by WP_044428404.1 or WP_044431484.1.
- 4-(1-D-Ribitylamino)-5-aminouracil + 3,4-dihydroxy-2-butanone 4-phosphate -> 6,7-Dimethyl-8-(1-D-ribityl)lumazine + 2 H2O + Phosphate in the cytosol. Riboflavin synthase (EC 2.5.1.78), encoded by WP_044431485.1 or (WP_044431483.1 and WP_044431485.1).
- 2 6,7-Dimethyl-8-(1-D-ribityl)lumazine -> 4-(1-D-Ribitylamino)-5-aminouracil + Riboflavin in the cytosol. Riboflavin synthase (EC 2.5.1.9), encoded by WP_044431485.1 or (WP_044431483.1 and WP_044431485.1).
- ATP + Riboflavin -> ADP + FMN + H+ in the cytosol. Riboflavin kinase (EC 2.7.1.26), encoded by WP_044429640.1 or WP_044433033.1.
- ATP + FMN + H+ -> FAD + Diphosphate in the cytosol. FMN adenylyltransferase (EC 2.7.7.2), encoded by WP_044429640.1.
- FMN + H+ + NADH -> Reduced FMN + NAD+ in the cytosol. FMN reductase (EC 1.5.1.42), encoded by WP_044426244.1.
- H+ + O-Succinylbenzoyl-CoA -> 1,4-dihydroxy-2-napthoyl-CoA + H2O in the cytosol. 1,4-dihydroxy-2-napthoyl-CoA synthase, no gene assigned.
- 1,4-dihydroxy-2-napthoyl-CoA + H2O -> CoA + 1,4-Dihydroxy-2-naphthoate + H+ in the cytosol. 1,4-dihydroxy-2-napthoyl-CoA thioesterase, encoded by WP_044432666.1.
- 1,4-Dihydroxy-2-naphthoate + All-trans-Octaprenyl diphosphate -> 2-Demethylmenaquinone 8 + CO2 + H+ + Diphosphate in the cytosol. 1,4-dihydroxy-2-naphthoate octaprenyltransferase, no gene assigned.
- 2-Demethylmenaquinone 8 + S-Adenosyl-L-methionine -> S-Adenosyl-L-homocysteine + H+ + Menaquinone 8 in the cytosol. S-adenosylmethione:2-demethylmenaquinone methyltransferase, encoded by WP_044425653.1 or WP_044432004.1 or WP_044433383.1.
- ATP + 1-deoxy-D-xylulose -> ADP + 1-deoxy-D-xylulose 5-phosphate + H+ in the cytosol. 1-Deoxy-D-xylulose kinase (EC 2.7.1), encoded by WP_044426400.1.
- 1-deoxy-D-xylulose 5-phosphate + H+ + NADPH -> 2-C-methyl-D-erythritol 4-phosphate + NADP+ in the cytosol. 1-deoxy-D-xylulose reductoisomerase (EC 1.1.1.267), encoded by WP_044426176.1.
- 2-C-methyl-D-erythritol 4-phosphate + CTP + H+ -> 4-(cytidine 5'-diphospho)-2-C-methyl-D-erythritol + Diphosphate in the cytosol. 2-C-methyl-D-erythritol 4-phosphate cytidylyltransferase (EC 2.7.7.60), no gene assigned.
- 4-(cytidine 5'-diphospho)-2-C-methyl-D-erythritol + ATP -> 2-phospho-4-(cytidine 5'-diphospho)-2-C-methyl-D-erythritol + ADP + H+ in the cytosol. 4-(cytidine 5'-diphospho)-2-C-methyl-D-erythritol kinase (EC 2.7.1.148), encoded by WP_044427575.1.
- 2-phospho-4-(cytidine 5'-diphospho)-2-C-methyl-D-erythritol -> 2-C-methyl-D-erythritol 2,4-cyclodiphosphate + CMP in the cytosol. 2-C-methyl-D-erythritol 2,4-cyclodiphosphate synthase (EC 4.6.1.12), encoded by WP_044432049.1.
- 2-C-methyl-D-erythritol 2,4-cyclodiphosphate + NADH -> 1-hydroxy-2-methyl-2-(E)-butenyl 4-diphosphate + H2O + NAD+ in the cytosol. 2C-methyl-D-erythritol 2,4 cyclodiphosphate dehydratase, encoded by WP_044428603.1 or WP_044431593.1.
- H+ + 1-hydroxy-2-methyl-2-(E)-butenyl 4-diphosphate + NADH -> Dimethylallyl diphosphate + H2O + NAD+ in the cytosol. 1-hydroxy-2-methyl-2-(E)-butenyl 4-diphosphate reductase (dmpp) (EC 1.17.1.2), encoded by WP_044431039.1 or WP_044436117.1.
- Dimethylallyl diphosphate + Isopentenyl diphosphate -> Geranyl diphosphate + Diphosphate in the cytosol. Dimethylallyltranstransferase (EC 2.5.1.1), encoded by WP_044426320.1 or WP_044427895.1 or WP_044432208.1.
- Geranyl diphosphate + Isopentenyl diphosphate -> Farnesyl diphosphate + Diphosphate in the cytosol. Geranyltranstransferase (EC 2.5.1.10), encoded by WP_044426320.1 or WP_044427907.1 or WP_044432208.1.
- Farnesyl diphosphate + 5 Isopentenyl diphosphate -> All-trans-Octaprenyl diphosphate + 5 Diphosphate in the cytosol. Octaprenyl pyrophosphate synthase (EC 2.5.1.90), encoded by WP_044432208.1.
- 4-Hydroxybenzoate + All-trans-Octaprenyl diphosphate -> 3-Octaprenyl-4-hydroxybenzoate + Diphosphate in the cytosol. Hydroxybenzoate octaprenyltransferase (EC 2.5.1.39), encoded by WP_044432205.1.
- 3-Octaprenyl-4-hydroxybenzoate + H+ -> 2-Octaprenylphenol + CO2 in the cytosol. Octaprenyl-hydroxybenzoate decarboxylase (EC 4.1.1.98), encoded by WP_044427678.1 or WP_044432204.1 or (WP_044427678.1 and WP_044432204.1).
- 2-Octaprenylphenol + 0.5 O2 -> 2-Octaprenyl-6-hydroxyphenol in the cytosol. 2-Octaprenylphenol hydroxylase, encoded by WP_044433385.1.
- Farnesyl diphosphate + 8 Isopentenyl diphosphate -> 8 Diphosphate + Undecaprenyl diphosphate in the cytosol. Undecaprenyl diphosphate synthase (EC 2.5.1, 2.5.1.31, 2.5.1.), encoded by WP_044426175.1.
- H+ + 1-hydroxy-2-methyl-2-(E)-butenyl 4-diphosphate + NADH -> H2O + Isopentenyl diphosphate + NAD+ in the cytosol. 1-hydroxy-2-methyl-2-(E)-butenyl 4-diphosphate reductase (ipdp) (EC 1.17.1.2), encoded by WP_044431039.1 or WP_044436117.1.
- ATP + L-Cysteine + 1-deoxy-D-xylulose 5-phosphate + L-Tyrosine -> 4-Methyl-5-(2-phosphoethyl)-thiazole + L-Alanine + AMP + CO2 + H+ + H2O + Diphosphate + 4-Hydroxy-benzyl alcohol in the cytosol. Thiazole phosphate synthesis, encoded by WP_044432217.1 or WP_084721016.1.
- D-Erythrose 4-phosphate + H2O + NAD+ <-> 4-Phospho-D-erythronate + 2 H+ + NADH in the cytosol. Erythrose 4-phosphate dehydrogenase (EC 1.2.1.72), encoded by WP_044432651.1.
- 4-Phospho-D-erythronate + NAD+ <-> H+ + NADH + 2-Oxo-3-hydroxy-4-phosphobutanoate in the cytosol. Erythronate 4-phosphate (4per) dehydrogenase (EC 1.1.1.290), encoded by WP_044426919.1.
- FAD + H+ + NADH -> FADH2 + NAD+ in the cytosol. FAD reductase (EC 1.5.1.45), encoded by WP_044435009.1.
- ATP + GDP -> AMP + H+ + Guanosine 3',5'-bis(diphosphate) in the cytosol. GDP diphosphokinase (EC 2.7.6.5), encoded by WP_044426235.1.
- H2O + Guanosine 3',5'-bis(diphosphate) -> GDP + Diphosphate in the cytosol. Guanosine-3',5'-bis(diphosphate) 3'-diphosphatase (EC 3.1.7.2), encoded by WP_044426235.1.
- GTP + H2O -> 2-Amino-4-hydroxy-6-(erythro-1,2,3-trihydroxypropyl)dihydropteridine triphosphate + Formate + H+ in the cytosol. GTP cyclohydrolase I (EC 3.5.4.16), encoded by WP_044431943.1 or WP_044432276.1 or WP_044432444.1 or WP_084720768.1.
- 2-Amino-4-hydroxy-6-(erythro-1,2,3-trihydroxypropyl)dihydropteridine triphosphate + H2O -> Dihydroneopterin monophosphate + H+ + Diphosphate in the cytosol. Dihydroneopterin triphosphate pyrophosphatase (EC 3.6.1.67), encoded by WP_044429048.1 or WP_044429931.1 or WP_044433036.1 or WP_084720725.1.
- Dihydroneopterin monophosphate + H2O -> Dihydroneopterin + Phosphate in the cytosol. Dihydroneopterin monophosphate dephosphorylase (EC 3.6.1.-), encoded by WP_044429048.1 or WP_044429931.1 or WP_044433036.1 or WP_044435030.1.
- Dihydroneopterin <-> 6-hydroxymethyl dihydropterin + Glycolaldehyde in the cytosol. Dihydroneopterin aldolase reversible (EC 4.1.2.25), encoded by WP_044429976.1.
- 6-hydroxymethyl dihydropterin + ATP -> 6-hydroxymethyl-dihydropterin pyrophosphate + AMP + H+ in the cytosol. 6-hydroxymethyl-dihydropterin pyrophosphokinase (EC 2.7.6.3), encoded by WP_052830835.1.
- GTP + 3 H2O -> 2,5-Diamino-6-(ribosylamino)-4-(3H)-pyrimidinone 5'-phosphate + Formate + 2 H+ + Diphosphate in the cytosol. GTP cyclohydrolase II (25drapp) (EC 3.5.4.25), encoded by WP_044431484.1.
- 2,5-Diamino-6-(ribosylamino)-4-(3H)-pyrimidinone 5'-phosphate + H+ + H2O -> 5-Amino-6-(5'-phosphoribosylamino)uracil + Ammonium in the cytosol. Diaminohydroxyphosphoribosylaminopryrimidine deaminase (25drapp) (EC 3.5.4.26), encoded by WP_044434928.1 or WP_084720651.1.
- 5-Amino-6-(5'-phosphoribosylamino)uracil + H+ + NADPH -> 5-Amino-6-(5'-phosphoribitylamino)uracil + NADP+ in the cytosol. 5-amino-6-(5-phosphoribosylamino)uracil reductase (EC 1.1.1.193), encoded by WP_044434928.1 or WP_084720651.1.
- 5-Amino-6-(5'-phosphoribitylamino)uracil + H2O -> 4-(1-D-Ribitylamino)-5-aminouracil + Phosphate in the cytosol. Pyrimidine phosphatase (EC 3.1.3.-), no gene assigned.
- ATP + GTP -> AMP + Guanosine 3'-diphosphate 5'-triphosphate + H+ in the cytosol. GTP diphosphokinase (EC 2.7.6.5), encoded by WP_044426235.1.
- Guanosine 3'-diphosphate 5'-triphosphate + H2O -> GTP + Diphosphate in the cytosol. Guanosine 3'-diphosphate 5'-triphosphate 3'-diphosphatase (EC 3.1.7.2), encoded by WP_044426235.1.
- 4-Amino-5-hydroxymethyl-2-methylpyrimidine + ATP -> 4-Amino-2-methyl-5-phosphomethylpyrimidine + ADP + H+ in the cytosol. Hydroxymethylpyrimidine kinase (ATP) (EC 2.7.1.49), encoded by WP_044427589.1 or WP_044431148.1.
- Chorismate <-> Isochorismate in the cytosol. Isochorismate synthase (EC 5.4.4.2), encoded by WP_044426065.1.
- H2O + Isochorismate -> 2,3-Dihydro-2,3-dihydroxybenzoate + Pyruvate in the cytosol. Isochorismatase (EC 3.3.2.1), encoded by WP_044429108.1.
- 2,3-Dihydro-2,3-dihydroxybenzoate + NAD+ <-> 2,3-Dihydroxybenzoate + H+ + NADH in the cytosol. 2,3-dihydro-2,3-dihydroxybenzoate dehydrogenase (EC 1.3.1.28), encoded by WP_044425728.1 or WP_044430479.1.
- 2,3-Dihydroxybenzoate + ATP -> (2,3-Dihydroxybenzoyl)adenylate + Diphosphate in the cytosol. 2,3-dihydroxybenzoate adenylate synthase (EC 2.7.7.58), no gene assigned.
- 3 (2,3-Dihydroxybenzoyl)adenylate + 3 L-seryl-AMP -> 6 AMP + Enterochelin + 9 H+ in the cytosol. Enterochelin synthase, no gene assigned.
- 3 (2,3-Dihydroxybenzoyl)adenylate + 3 L-seryl-AMP -> 6 AMP + Enterochelin + 6 H+ in the cytosol. Enterochelin synthase, no gene assigned.
- H+ + Octanoyl-ACP (n-C8:0ACP) -> Acyl carrier protein + Octanoate (protein bound) in the cytosol. Lipoyl(octanoyl) transferase, encoded by WP_044429491.1.
- 3-Methyl-2-oxobutanoate + H2O + 5,10-Methylenetetrahydrofolate -> 2-Dehydropantoate + 5,6,7,8-Tetrahydrofolate in the cytosol. 3-methyl-2-oxobutanoate hydroxymethyltransferase (EC 2.1.2.11), encoded by WP_044427302.1.
- 2-Dehydropantoate + H+ + NADPH -> NADP+ + (R)-Pantoate in the cytosol. 2-dehydropantoate 2-reductase (EC 1.1.1.169), encoded by WP_044428826.1 or WP_044435769.1.
- Beta-Alanine + ATP + (R)-Pantoate -> AMP + H+ + (R)-Pantothenate + Diphosphate in the cytosol. Pantothenate synthase (EC 6.3.2.1), encoded by WP_044427301.1.
- ATP + (R)-Pantothenate -> D-4'-Phosphopantothenate + ADP + H+ in the cytosol. Pantothenate kinase (EC 2.7.1.33), encoded by WP_044426156.1.
- D-4'-Phosphopantothenate + CTP + L-Cysteine -> N-((R)-4-Phosphopantothenoyl)-L-cysteine + CMP + H+ + Diphosphate in the cytosol. Phosphopantothenate-cysteine ligase (EC 6.3.2.5), encoded by WP_044433387.1.
- N-((R)-4-Phosphopantothenoyl)-L-cysteine + H+ -> CO2 + Pantetheine 4'-phosphate in the cytosol. Phosphopantothenoylcysteine decarboxylase (EC 4.1.1.36), encoded by WP_044433387.1.
- ATP + H+ + Pantetheine 4'-phosphate -> Dephospho-CoA + Diphosphate in the cytosol. Pantetheine-phosphate adenylyltransferase (EC 2.7.7.3), encoded by WP_044431982.1.
- ATP + Dephospho-CoA -> ADP + CoA + H+ in the cytosol. Dephospho-CoA kinase (EC 2.7.1.24), encoded by WP_044428343.1.
- H2O + NAD+ -> AMP + 2 H+ + NMN in the cytosol. NAD diphosphatase (EC 3.6.1.9), encoded by WP_044431629.1 or WP_044433203.1.
- ATP + H+ + NMN -> NAD+ + Diphosphate in the cytosol. Nicotinamide-nucleotide adenylyltransferase (EC 2.7.7.18), encoded by WP_044433034.1.
- ATP + NAD+ -> ADP + H+ + NADP+ in the cytosol. NAD kinase (EC 2.7.1.23), encoded by WP_044425415.1.
- H2O + NAD+ -> ADPribose + H+ + Nicotinamide in the cytosol. NAD nucleosidase (EC 3.5.1.-), no gene assigned.
- H2O + Nicotinamide -> Nicotinate + Ammonium in the cytosol. Nicotinamidase (EC 3.5.1.19), encoded by WP_044426058.1 or WP_044429241.1 or WP_044431670.1.
- ATP + Deamino-NAD+ + Ammonium -> AMP + H+ + NAD+ + Diphosphate in the cytosol. NAD synthase (nh3) (EC 6.3.1.5), encoded by WP_044431281.1.
- ATP + N Ribosylnicotinamide C11H15N2O5 -> ADP + H+ + NMN in the cytosol. Ribosylnicotinamide kinase (EC 2.7.1.22), encoded by WP_052831704.1.
- ATP + H+ + L-Serine <-> Diphosphate + L-seryl-AMP in the cytosol. (L-seryl)adenylate synthase, encoded by WP_052831303.1 or WP_052832100.1.
- S-Adenosyl-L-methionine + NADPH + L-Tyrosine -> P-Cresol + 5'-Deoxyadenosine + Dehydroglycine + H+ + L-Methionine + NADP+ in the cytosol. Tyrosine lyase (EC 4.1.99.19), encoded by WP_044432217.1.

Genes: WP_044433954.1, WP_044425746.1, WP_044430044.1, WP_044436148.1, WP_044429308.1, WP_044429582.1, WP_044433383.1, WP_044425653.1, WP_044432004.1, WP_044425323.1, WP_044434928.1, WP_084720651.1, WP_044425858.1, WP_044429874.1, WP_044432012.1, WP_044433998.1, WP_044433935.1, WP_044425617.1, WP_044427827.1, WP_044427575.1, WP_044432149.1, WP_084720386.1, WP_044428289.1, WP_044433617.1, WP_044433561.1, WP_044428404.1, WP_044431484.1, WP_044425728.1, WP_044430479.1, WP_044431152.1, WP_084720732.1, WP_044432666.1, WP_044429976.1, WP_044426320.1, WP_044427895.1, WP_044432208.1, WP_044431039.1, WP_044436117.1, WP_044429048.1, WP_044429931.1, WP_044433036.1, WP_044435030.1, WP_084720725.1, WP_044428343.1, WP_044428826.1, WP_044435769.1, WP_044426176.1, WP_044426400.1, WP_044432651.1, WP_044435009.1, WP_044426997.1, WP_044428349.1, WP_044429640.1, WP_044426244.1, WP_044426235.1, WP_044428602.1, WP_044426186.1, WP_044426584.1, WP_044429363.1, WP_044431282.1, WP_044427907.1, WP_044429227.1, WP_044431277.1, WP_044428294.1, WP_044431943.1, WP_044432276.1, WP_044432444.1, WP_084720768.1, WP_044432205.1, WP_044433210.1, WP_044427589.1, WP_044431148.1, WP_052830835.1, WP_044431888.1, WP_044431891.1, WP_044432383.1, WP_044433974.1, WP_084720501.1, WP_084721225.1, WP_044426065.1, WP_044429108.1, WP_044429491.1, WP_044432042.1, WP_044428603.1, WP_044431593.1, WP_044432049.1, WP_044433659.1, WP_044427302.1, WP_044434326.1, WP_044433657.1, WP_084721438.1, WP_044431629.1, WP_044433203.1, WP_044425415.1, WP_044431281.1, WP_044433034.1, WP_044426058.1, WP_044429241.1, WP_044431670.1, WP_044425552.1, WP_044428635.1, WP_044427678.1, WP_044432204.1, WP_044433385.1, WP_044427301.1, WP_044425539.1, WP_044433483.1, WP_044425759.1, WP_044426237.1, WP_044426919.1, WP_044426156.1, WP_084720894.1, WP_044433387.1, WP_044428936.1, WP_063772230.1, WP_084720638.1, WP_044431982.1, WP_044425551.1, WP_044433033.1, WP_044431485.1, WP_044431483.1, WP_052831704.1, WP_044427325.1, WP_044429151.1, WP_044433979.1, WP_044433981.1, WP_044433983.1, WP_044433977.1, WP_052831303.1, WP_052832100.1, WP_044426290.1, WP_044429885.1, WP_044432568.1, WP_044437393.1, WP_044432217.1, WP_084721016.1, WP_044430238.1, WP_044431486.1, WP_044429652.1, WP_044426175.1, WP_044425331.1, WP_044433543.1, WP_044428563.1

Subsystem: Cofactor and Prosthetic Group Biosynthesis